# Toluene degradation - Candidatus Nitrospira kreftii
KEGG pathway nkf00623
Organism: Candidatus Nitrospira kreftii (Prokaryotes > Bacteria > Nitrospirota > Nitrospira)
Genes are placed on KEGG's reference pathway by orthology. The organism may not use every step.
Class: Metabolism > Xenobiotics biodegradation and metabolism

## Reactions
* Benzyl alcohol => Benzaldehyde. Benzyl alcohol + NAD+ <=> Benzaldehyde + NADH + H+ (R01763, EC 1.1.1.90). Catalysed by aryl-alcohol dehydrogenase: Nkreftii_003315.
* Toluene => o-Cresol. Toluene + Oxygen + NADH + H+ <=> o-Cresol + NAD+ + H2O (R03560, EC 1.14.13.243). Catalysed by phenol/toluene 2-monooxygenase (NADH) P5/A5: Nkreftii_004063.
* o-Cresol => 2,3-Dihydroxytoluene. o-Cresol + Oxygen + NADH + H+ <=> 2,3-Dihydroxytoluene + NAD+ + H2O (R03608, EC 1.14.13.243). Catalysed by phenol/toluene 2-monooxygenase (NADH) P5/A5: Nkreftii_004063.
* 4-Cresol => 4-Hydroxybenzaldehyde. 4-Cresol + 4 Oxidized azurin + H2O <=> 4-Hydroxybenzaldehyde + 4 Reduced azurin + 4 H+ (R02675, EC 1.17.9.1). Catalysed by 4-cresol dehydrogenase (hydroxylating) flavoprotein subunit: Nkreftii_003316.
* 3-Chloro-2-methyldienelactone => 3-Chloro-2-methylmaleylacetate. 3-Chloro-2-methyldienelactone + H2O <=> 3-Chloro-2-methylmaleylacetate (R09220, EC 3.1.1.45). Catalysed by carboxymethylenebutenolidase: Nkreftii_002735, Nkreftii_002836.
* 2-Chloro-5-methyl-cis-dienelactone => 2-Chloro-5-methylmaleylacetate. 2-Chloro-5-methyl-cis-dienelactone + H2O <=> 2-Chloro-5-methylmaleylacetate (R09222, EC 3.1.1.45). Catalysed by carboxymethylenebutenolidase: Nkreftii_002735, Nkreftii_002836.
* 2,4-Dimethylphenol => 4-Hydroxy-3-methylbenzaldehyde. 2,4-Dimethylphenol + 4 Oxidized azurin + H2O <=> 4-Hydroxy-3-methylbenzaldehyde + 4 Reduced azurin + 4 H+ (R11194, EC 1.17.9.1). Catalysed by 4-cresol dehydrogenase (hydroxylating) flavoprotein subunit: Nkreftii_003316.
